Carbohydrate metabolism

Organism: Vitis vinifera
Source: Plant Reactome R-VVN-2883407; GO: carbohydrate metabolic process (GO:0005975)

Inferred computationally, by protein orthology, from the curated rice pathway; names of forms and residue numbers follow that pathway's proteins.

Part of: Metabolism and regulation
Sub-pathways:
- CMP-KDO biosynthesis II (from D-arabinose 5-phosphate)
- Cytosolic glycolysis
- Plastid glycolysis
- Calvin cycle
- Dolichyl-diphosphooligosaccharide biosynthesis
- Stachyose biosynthesis
- Cellulose biosynthesis
- Starch biosynthesis
- Sucrose biosynthesis
- GDP-D-rhamnose biosynthesis
- GDP-L-fucose biosynthesis I (from GDP-D-mannose)
- GDP-mannose metabolism
- Peptidoglycan biosynthesis I
- UDP-D-glucuronate biosynthesis (from myo-inositol)
- UDP-D-xylose biosynthesis
- UDP-L-arabinose biosynthesis and transport
- UDP-D-apiose biosynthesis
- Fructan biosynthesis
- Galactose degradation II
- Glycerol degradation I
- Mannose degradation
- Trehalose biosynthesis I
- Trehalose degradation II
- Xylan biosynthesis
- Xyloglucan biosynthesis
- Xylogalacturonan biosynthesis
- Xylose degradation

Genes (sub-pathways included) (158): Vitvi01g00061, Vitvi01g00360, Vitvi01g00385, Vitvi01g00442, Vitvi01g00455, Vitvi01g00509, Vitvi01g00793, Vitvi01g01079, Vitvi01g01538, Vitvi01g01807, Vitvi01g01838, Vitvi01g04074, Vitvi02g00143, Vitvi02g00145, Vitvi02g00191, Vitvi02g00250, Vitvi02g00313, Vitvi02g00390, Vitvi02g00512, Vitvi02g00915, Vitvi03g00097, Vitvi03g00264, Vitvi03g00304, Vitvi03g00996, Vitvi03g01097, Vitvi03g01138, Vitvi04g00249, Vitvi04g00314, Vitvi04g00465, Vitvi04g00471, Vitvi04g00508, Vitvi04g00741, Vitvi04g00831, Vitvi04g01124, Vitvi04g01633, Vitvi04g01910, Vitvi04g02147, Vitvi05g00149, Vitvi05g00442, Vitvi05g01108, Vitvi05g01193, Vitvi06g00337, Vitvi06g00472, Vitvi06g00575, Vitvi06g01272, Vitvi06g01389, Vitvi07g00167, Vitvi07g00353, Vitvi07g00376, Vitvi07g00513, Vitvi07g00544, Vitvi07g00665, Vitvi07g00691, Vitvi07g02991, Vitvi08g00225, Vitvi08g00805, Vitvi08g01070, Vitvi08g01301, Vitvi08g01312, Vitvi08g01497, Vitvi08g01506, Vitvi08g01548, Vitvi08g01695, Vitvi08g01890, Vitvi08g01897, Vitvi09g00442, Vitvi09g00691, Vitvi09g04207, Vitvi10g00037, Vitvi10g00094, Vitvi10g00613, Vitvi10g00739, Vitvi10g01066, Vitvi10g01098, Vitvi10g04315, Vitvi10g04387, Vitvi10g04388, Vitvi11g00030, Vitvi11g00231, Vitvi11g00525, Vitvi11g00526, Vitvi11g00528, Vitvi11g00538, Vitvi11g00542, Vitvi11g00726, Vitvi11g00809, Vitvi11g00824, Vitvi11g00919, Vitvi11g01277, Vitvi11g01300, Vitvi11g01435, Vitvi12g00764, Vitvi12g00765, Vitvi12g00770, Vitvi12g01618, Vitvi13g00288, Vitvi13g00501, Vitvi13g00507, Vitvi13g00613, Vitvi13g00654, Vitvi13g00692, Vitvi13g01731, Vitvi14g00272, Vitvi14g00439, Vitvi14g00466, Vitvi14g00503, Vitvi14g01178, Vitvi14g01350, Vitvi14g01424, Vitvi14g01571, Vitvi14g01600, Vitvi14g01675, Vitvi14g01717, Vitvi14g01968, Vitvi14g03099, Vitvi15g00684, Vitvi15g00687, Vitvi15g00690, Vitvi15g00885, Vitvi15g01178, Vitvi15g01489, Vitvi15g04497, Vitvi16g00712, Vitvi16g00713, Vitvi16g00796, Vitvi16g00891, Vitvi16g01405, Vitvi16g01707, Vitvi17g00178, Vitvi17g00320, Vitvi17g00627, Vitvi17g00629, Vitvi17g00642, Vitvi17g00682, Vitvi17g00778, Vitvi17g01221, Vitvi17g01598, Vitvi18g00068, Vitvi18g00111, Vitvi18g00215, Vitvi18g00454, Vitvi18g00504, Vitvi18g00577, Vitvi18g00591, Vitvi18g00808, Vitvi18g00953, Vitvi18g01114, Vitvi18g02681, Vitvi18g02758, Vitvi19g00026, Vitvi19g00234, Vitvi19g00457, Vitvi19g00538, Vitvi19g00904, Vitvi19g01690, Vitvi19g01692, Vitvi19g01724, Vitvi19g04438